SLC25A12
Organism: Homo sapiens
Evidence: text mining, prediction, high-throughput screens or automatic expansion of pathway diagrams; not curated as such by hand
Identifier: O75746
Protein name: Electrogenic aspartate/glutamate antiporter SLC25A12, mitochondrial

Text-mined or predicted regulation:
1. Transcription factors without a cited paper, each regulates transcription of SLC25A12: CEBPA, CTCF, E2F4, ESR1, ETS1, FOS, FOXA1, GATA2, GATA3, HNF4A, SOX2, STAT1, TFAP2C [PAZAR, DoRothEA confidence D]; CEBPG, HOXC11, MEIS2, NFYA, NR2F6, SOX13, ZHX2 [ReMap, DoRothEA confidence D]; E2F1 [PAZAR, ReMap, DoRothEA confidence B]